Chorismate biosynthesis in Microvirga mediterraneensis

Class: Metabolic intermediate biosynthesis. Proteins placed by automatic annotation (unreviewed entries).

Sub-pathway: chorismate from D-erythrose 4-phosphate and phosphoenolpyruvate
Step 2 of 7: 3-dehydroquinate synthase (EC 4.2.3.4). Genes: aroB (H0S73_01975, A0A838BK81)
  7-phospho-2-dehydro-3-deoxy-D-arabino-heptonate = 3-dehydroquinate + phosphate [RHEA:21968]
Step 3 of 7: 3-dehydroquinate dehydratase (EC 4.2.1.10). Genes: aroQ (H0S73_00625, A0A838BGE2), aroQ (H0S73_13255, A0A838BNI1), aroQ (H0S73_13050, A0A838BRJ2)
  3-dehydroquinate = 3-dehydroshikimate + H2O [RHEA:21096]
Step 4 of 7: shikimate dehydrogenase (NADP(+)) (EC 1.1.1.25). Genes: aroE (H0S73_00630, A0A838BGD5), aroE (H0S73_03560, A0A838BJ53)
  shikimate + NADP(+) = 3-dehydroshikimate + NADPH + H(+) [RHEA:17737]
Step 5 of 7: shikimate kinase (EC 2.7.1.71). Genes: aroK (H0S73_01970, A0A838BI76)
  shikimate + ATP = 3-phosphoshikimate + ADP + H(+) [RHEA:13121]
Step 6 of 7: 3-phosphoshikimate 1-carboxyvinyltransferase (EC 2.5.1.19). Genes: aroA (H0S73_07115, A0A838BK96)
  3-phosphoshikimate + phosphoenolpyruvate = 5-O-(1-carboxyvinyl)-3-phosphoshikimate + phosphate [RHEA:21256]
Step 7 of 7: chorismate synthase (EC 4.2.3.5). Genes: aroC (H0S73_19190, A0A838BUT1)
  5-O-(1-carboxyvinyl)-3-phosphoshikimate = chorismate + phosphate [RHEA:21020]
